Carbohydrate-active enzymes of one genome, by CAZy family (locus or protein name [GenBank protein]).
Glycoside Hydrolases (GH) in 105 proteins; GlycosylTransferases (GT) in 39 proteins; Polysaccharide Lyases (PL) in 5 proteins; Carbohydrate Esterases (CE) in 12 proteins; Carbohydrate-Binding Modules (CBM) in 14 proteins

GH1
  JNO48_12320 [QTE67958.1]
GH2
  JNO48_09575 [QTE67451.1]
  JNO48_06455 [QTE69535.1]
  JNO48_10115 [QTE67551.1]
  JNO48_10970 [QTE67710.1]
  JNO48_05525 [QTE69359.1]
  JNO48_10065 [QTE67542.1]
  JNO48_12300 [QTE67954.1]
  JNO48_09950 (UidA) [QTE67521.1]
  JNO48_09890 [QTE67509.1]
GH2+CBM6
  JNO48_00940 [QTE68512.1]
GH3
  JNO48_01215 [QTE68563.1]
  JNO48_09495 [QTE67436.1]
  JNO48_09730 [QTE67479.1]
  JNO48_09480 [QTE67433.1]
  JNO48_12765 [QTE68045.1]
  JNO48_09535 [QTE67443.1]
  JNO48_09550 [QTE67446.1]
  JNO48_06890 [QTE69612.1]
  JNO48_13075 [QTE68104.1]
GH4
  JNO48_04280 [QTE69123.1]
  JNO48_03130 [QTE68918.1]
  JNO48_05885 [QTE69428.1]
GH5
  JNO48_02635 [QTE68823.1]
  JNO48_00260 [QTE68389.1]
  JNO48_07125 [QTE66996.1]
GH8
  JNO48_00720 [QTE68470.1]
GH9
  JNO48_00320 [QTE68397.1]
GH10
  JNO48_04330 [QTE69133.1]
  JNO48_02880 [QTE68869.1]
  JNO48_00325 [QTE68398.1]
GH10+CBM22
  JNO48_03010 [QTE68895.1]
  JNO48_04290 [QTE69125.1]
GH13
  JNO48_13000 (GtfA) [QTE68090.1]
  JNO48_06085 [QTE69466.1]
  JNO48_03585 [QTE69671.1]
  JNO48_03000 [QTE68893.1]
GH18
  JNO48_12735 [QTE68039.1]
GH20
  JNO48_09555 [QTE67447.1]
GH23
  JNO48_00905 [QTE68505.1]
GH26
  JNO48_04365 [QTE69139.1]
GH27
  JNO48_12635 [QTE68020.1]
  JNO48_01615 [QTE68632.1]
GH28
  JNO48_09685 (fragment) [QTE67472.1]
  JNO48_03365 [QTE68963.1]
  JNO48_07870 [QTE67135.1]
GH29
  JNO48_08370 [QTE67224.1]
GH30
  JNO48_09995 [QTE67528.1]
GH31
  JNO48_05940 [QTE69439.1]
  JNO48_09600 [QTE67456.1]
  JNO48_02300 [QTE68763.1]
GH32
  JNO48_12455 [QTE67984.1]
  JNO48_12450 [QTE67983.1]
GH36
  JNO48_14325 [QTE68336.1]
  JNO48_05530 [QTE69360.1]
  JNO48_04925 [QTE69243.1]
GH38
  JNO48_11055 [QTE67727.1]
  JNO48_11070 [QTE67730.1]
GH43
  JNO48_11210 [QTE69755.1]
  JNO48_07835 [QTE67128.1]
  JNO48_03890 [QTE69052.1]
  JNO48_12315 [QTE67957.1]
  JNO48_03715 [QTE69028.1]
  JNO48_06510 [QTE69545.1]
  JNO48_12640 [QTE68021.1]
  JNO48_11125 [QTE69754.1]
  JNO48_10060 [QTE67541.1]
  JNO48_03665 [QTE69020.1]
GH43+CBM6
  JNO48_05725 [QTE69397.1]
GH43+CBM91
  JNO48_05615 [QTE69687.1]
GH51
  JNO48_06505 [QTE69544.1]
  JNO48_09895 [QTE67510.1]
  JNO48_03660 [QTE69019.1]
  JNO48_09975 [QTE67525.1]
GH53+CBM61
  JNO48_06110 [QTE69470.1]
GH63
  JNO48_04920 [QTE69242.1]
GH65
  JNO48_09670 (fragment) [QTE67469.1]
  JNO48_09665 [QTE67468.1]
GH67
  JNO48_00800 (fragment) [QTE68484.1]
GH77
  JNO48_01790 (MalQ) [QTE68667.1]
GH78
  JNO48_12310 [QTE67956.1]
  JNO48_09610 [QTE69735.1]
  JNO48_12770 [QTE68046.1]
GH88
  JNO48_09945 [QTE67520.1]
GH94
  JNO48_02630 [QTE68822.1]
  JNO48_11950 [QTE67894.1]
  JNO48_11925 [QTE67890.1]
GH105
  JNO48_03305 [QTE68952.1]
  JNO48_09845 [QTE67501.1]
GH106
  JNO48_11060 [QTE67728.1]
GH112
  JNO48_09835 (GnpA) [QTE67499.1]
GH113
  JNO48_13815 [QTE68242.1]
GH120
  JNO48_02820 [QTE68857.1]
  JNO48_00715 [QTE68469.1]
GH125
  JNO48_04975 [QTE69253.1]
GH130
  JNO48_10105 [QTE67549.1]
  JNO48_04915 [QTE69241.1]
  JNO48_10100 [QTE67548.1]
GH146
  JNO48_00105 [QTE68365.1]
GH154
  JNO48_09940 [QTE67519.1]
GHnc
  JNO48_08020 [QTE67159.1]
  JNO48_07865 [QTE67134.1]
GT1
  JNO48_14165 [QTE68307.1]
GT2
  JNO48_07390 [QTE67048.1]
  JNO48_09240 [QTE67387.1]
  JNO48_12380 [QTE67970.1]
  JNO48_02160 [QTE68735.1]
  JNO48_03055 [QTE68904.1]
  JNO48_09300 [QTE67398.1]
  JNO48_02155 [QTE68734.1]
  JNO48_02385 [QTE68777.1]
  JNO48_09275 [QTE67394.1]
  JNO48_07315 [QTE67033.1]
  JNO48_07480 [QTE67065.1]
  JNO48_01905 [QTE68690.1]
  JNO48_05790 [QTE69409.1]
  JNO48_07240 [QTE67019.1]
  JNO48_03005 [QTE68894.1]
GT4
  JNO48_02370 [QTE68774.1]
  JNO48_12365 [QTE67967.1]
  JNO48_07370 [QTE67044.1]
  JNO48_11550 [QTE67819.1]
  JNO48_07545 (fragment) [QTE67074.1]
  JNO48_09245 [QTE67388.1]
  JNO48_07540 [QTE69710.1]
  JNO48_12370 [QTE67968.1]
  JNO48_02395 [QTE68779.1]
  JNO48_02400 [QTE68780.1]
  JNO48_09285 [QTE67396.1]
GT5
  JNO48_01505 (GlgA) [QTE68613.1]
  JNO48_06745 [QTE69585.1]
GT28
  JNO48_03770 [QTE69037.1]
GT35
  JNO48_13455 [QTE68175.1]
  JNO48_01795 (GlgP) [QTE68668.1]
GT51
  JNO48_06135 [QTE69475.1]
GT111
  JNO48_07355 [QTE67041.1]
GT119
  JNO48_14040 [QTE68282.1]
GT125
  JNO48_07395 [QTE67049.1]
GTnc
  JNO48_09250 (fragment) [QTE67389.1]
  JNO48_07380 [QTE67046.1]
PL11
  JNO48_05155 (fragment) [QTE69288.1]
PL27
  JNO48_04125 [QTE69095.1]
PL33
  JNO48_09935 [QTE67518.1]
PL37
  JNO48_04910 [QTE69240.1]
PLnc
  JNO48_09870 [QTE67505.1]
CE2
  JNO48_02890 [QTE68871.1]
  JNO48_13230 [QTE68131.1]
CE4
  JNO48_05275 (fragment) [QTE69312.1]
  JNO48_08790 [QTE67301.1]
CE8
  JNO48_03290 [QTE68949.1]
CE9
  JNO48_11945 (NagA) [QTE67893.1]
CE12
  JNO48_09875 [QTE67506.1]
  JNO48_09885 [QTE67508.1]
CE15
  JNO48_06535 [QTE69547.1]
CE20
  JNO48_10110 [QTE67550.1]
CBM4
  JNO48_12445 [QTE67982.1]
CBM9+CE15
  JNO48_10440 [QTE67611.1]
CBM32
  JNO48_09690 [QTE67473.1]
CBM48+GH13
  JNO48_11555 (PulA) [QTE67820.1]
  JNO48_10150 (GlgB) [QTE67557.1]
  JNO48_02305 [QTE68764.1]
CBMnc+CE15
  JNO48_07130 [QTE66997.1]
CBMnc+GT39
  JNO48_01245 [QTE68569.1]

This is Clostridiales bacterium XBB3002.